Mismatch repair - Methanosarcina barkeri MS
KEGG pathway mby03430
Organism: Methanosarcina barkeri MS (Prokaryotes > Archaea > Methanobacteriota > Methanosarcina)
Projected from a reference pathway through KEGG orthologs, so not all of it need apply to this organism.
Class: Genetic Information Processing > Replication and repair

Genes:
* MSBRM_0419: DNA mismatch repair protein MutS [K03555]
* MSBRM_3458: DNA mismatch repair protein [K07456]
* MSBRM_0418: DNA mismatch repair protein MutL [K03572]
* MSBRM_1015: Phosphoesterase [K07462; EC 3.1.-.-]
* MSBRM_2395: Single-stranded-DNA-specific exonuclease RecJ [K07462; EC 3.1.-.-]
* MSBRM_2942: Single-stranded-DNA-specific exonuclease RecJ [K07462; EC 3.1.-.-]
* MSBRM_0115: DNA polymerase sliding clamp protein PCNA [K04802]
* MSBRM_0038: Replication factor A (ssDNA-binding protein) [K07466]
* MSBRM_1019: ATP-dependent DNA ligase [K10747; EC 6.5.1.1, 6.5.1.6, 6.5.1.7]
